# Polyamine metabolism > polyamine degradation > FAD-dependent polyamine oxidase activities > cytosolic polyamine oxidase (PAO1)

Organism: Cenchrus purpureus
Source: MapMan bin assignment (PLAZA 5.0)

Genes assigned to this bin (15):
- GWHGAORA008141
- GWHGAORA016328
- GWHGAORA016330
- GWHGAORA026546
- GWHGAORA026547
- GWHGAORA026548
- GWHGAORA026551
- GWHGAORA026553
- GWHGAORA026591
- GWHGAORA026592
- GWHGAORA026593
- GWHGAORA047626
- GWHGAORA054886
- GWHGAORA054887
- GWHGAORA064770

Identifier: 8.5.2.1
Parent bin: Polyamine metabolism > polyamine degradation > FAD-dependent polyamine oxidase activities
